Pathway: O-Antigen nucleotide sugar biosynthesis - Sporomusa paucivorans
KEGG pathway spax00541
Organism: Sporomusa paucivorans (Prokaryotes > Bacteria > other Bacillota > Sporomusa)
Derived from the reference map by orthology, which does not show that the pathway is active here.
Only part of this genome's gene assignments is listed here.
Class: Metabolism > Glycan biosynthesis and metabolism

[Reactions]
* UDP-glucose => UDP-glucuronate. UDP-glucose + H2O + 2 NAD+ <=> UDP-glucuronate + 2 NADH + 2 H+ (R00286, EC 1.1.1.22). Catalysed by UDPglucose 6-dehydrogenase: ywqF (SPX_32170).
